Pyrimidine catabolism in Bacillus licheniformis ERR2230107
Subsystem of AGORA2 Bacillus licheniformis ERR2230107, a genome-scale metabolic model of Bacillus licheniformis ERR2230107, version 2.01. It holds 11 reactions and 6 genes.

1. DCMP Deaminase, EC 3.5.4.12
   dCMP + Water + proton ⇌ dUMP + Ammonium  (cytosol)
   Genes: ERR2230107.contigs.RAST.CDS.2332

2. 5-Nucleotidase (dUMP), EC 3.1.3.5, 3.1.3.89
   dUMP + Water → Deoxyuridine + hydrogenphosphate  (cytosol)
   Genes: ERR2230107.contigs.RAST.CDS.166 or ERR2230107.contigs.RAST.CDS.672

3. DUTP Diphosphatase, EC 3.6.1.-, 3.6.1.23, 3.6.1.9
   dUTP + Water → dUMP + proton + Diphosphate  (cytosol)
   Genes: ERR2230107.contigs.RAST.CDS.3295

4. 5-Nucleotidase (UMP), EC 3.1.3.5
   Water + UMP → hydrogenphosphate + Uridine  (cytosol)
   Genes: ERR2230107.contigs.RAST.CDS.166 or ERR2230107.contigs.RAST.CDS.672

5. Pyrimidine-Nucleoside Phosphorylase (Uracil), EC 2.4.2.2, 2.4.2.3
   hydrogenphosphate + Uridine ⇌ alpha-D-Ribose 1-phosphate + uracil  (cytosol)
   Genes: ERR2230107.contigs.RAST.CDS.1643

6. pyrimidine nucleoside phosphorylase cytosine, EC 2.4.2.2
   cytosine + alpha-D-Ribose 1-phosphate ⇌ Cytidine + hydrogenphosphate  (cytosol)
   Genes: ERR2230107.contigs.RAST.CDS.1643

7. Cytidine Deaminase, EC 3.5.4.5
   Cytidine + Water + proton → Ammonium + Uridine  (cytosol)
   Genes: ERR2230107.contigs.RAST.CDS.2299

8. 5-Nucleotidase (dCMP), EC 3.1.3.5, 3.1.3.89
   dCMP + Water → Deoxycytidine + hydrogenphosphate  (cytosol)
   Genes: ERR2230107.contigs.RAST.CDS.166 or ERR2230107.contigs.RAST.CDS.672

9. Deoxycytidine Deaminase, EC 3.5.4.5
   Deoxycytidine + Water + proton → Deoxyuridine + Ammonium  (cytosol)
   Genes: ERR2230107.contigs.RAST.CDS.2299

10. 5-Nucleotidase (CMP), EC 3.1.3.5, 3.1.3.91
   CMP + Water → Cytidine + hydrogenphosphate  (cytosol)
   Genes: ERR2230107.contigs.RAST.CDS.166 or ERR2230107.contigs.RAST.CDS.672

11. 5-Nucleotidase (dTMP), EC 3.1.3.35, 3.1.3.5, 3.1.3.89
   dTMP + Water → hydrogenphosphate + Thymidine  (cytosol)
   Genes: ERR2230107.contigs.RAST.CDS.672 or ERR2230107.contigs.RAST.CDS.166